MapMan bin: Vesicle trafficking > Golgi-ER retrograde trafficking > Coat protein I (COPI) coatomer machinery > coat protein complex > subunit beta2
Species: Lonicera japonica
Database: MapMan bin assignment (PLAZA 5.0)
Identifier: 22.2.1.1.2
Parent bin: Vesicle trafficking > Golgi-ER retrograde trafficking > Coat protein I (COPI) coatomer machinery > coat protein complex

Genes assigned to this bin (2):
- Lj5C61T10
- Lj9A507G78
